Organism: Zostera marina
Source: MapMan bin assignment (PLAZA 5.0)

Genes assigned to this bin (2):
- Zosma01g31480
- Zosma05g33520

MapMan bin: Protein modification > phosphorylation > CMGC protein kinase superfamily > CDK protein kinase families > protein kinase (CDKA)
Identifier: 18.4.3.1.1
Parent bin: Protein modification > phosphorylation > CMGC protein kinase superfamily > CDK protein kinase families
